Pathway: Styrene degradation - Actinoplanes friuliensis
KEGG pathway afs00643
Organism: Actinoplanes friuliensis (Prokaryotes > Bacteria > Actinomycetota > Actinoplanes)
The steps and any description are KEGG's general ones. This genome's genes are matched to them by orthology.
Class: Metabolism > Xenobiotics biodegradation and metabolism

## Reactions
  Homogentisate => 4-Maleylacetoacetate. Homogentisate + Oxygen <=> 4-Maleylacetoacetate (R02519, EC 1.13.11.5). Catalysed by homogentisate 1,2-dioxygenase: AFR_41220.
  4-Fumarylacetoacetate => Fumarate + Acetoacetate. Acetoacetate + Fumarate <=> 4-Fumarylacetoacetate + H2O (R01364, EC 3.7.1.2). Catalysed by fumarylacetoacetase: AFR_41210.
  Acrylic acid => Propenoyl-CoA. Acetyl-CoA + Acrylic acid <=> Acetate + Propenoyl-CoA (R05509, EC 2.8.3.12). Catalysed by glutaconate CoA-transferase, subunit A: AFR_19290; glutaconate CoA-transferase, subunit B: AFR_19285.
  Acrylamide => Acrylic acid. Acrylic acid + Ammonia <=> Acrylamide + H2O (R05551, EC 3.5.1.4). Catalysed by amidase: AFR_05510.
  3-Vinylcatechol => 2-Hydroxy-6-oxoocta-2,4,7-trienoate. 3-Vinylcatechol + Oxygen <=> 2-Hydroxy-6-oxoocta-2,4,7-trienoate (R05404, EC 1.13.11.2). Catalysed by catechol 2,3-dioxygenase: AFR_28660.
  2-Hydroxy-6-oxoocta-2,4,7-trienoate => Acrylic acid + 2-Hydroxy-2,4-pentadienoate. 2-Hydroxy-6-oxoocta-2,4,7-trienoate + H2O <=> 2-Hydroxy-2,4-pentadienoate + Acrylic acid (R05362, EC 3.7.1.9). Catalysed by 2-hydroxymuconate-semialdehyde hydrolase: AFR_13095, AFR_28670.
  2-Phenylacetamide => Phenylacetic acid. 2-Phenylacetamide + H2O <=> Phenylacetic acid + Ammonia (R02540, EC 3.5.1.4). Catalysed by amidase: AFR_05510.
